Ubiquinone biosynthesis in Actinosynnema mirum DSM 43827

Genome GCF_000023245.1 (Actinomycetota); 4 of 9 orthologous groups present.

- UbiA, 4-hydroxybenzoate polyprenyltransferase (COG0382; EC 2.5.1.39): AMIR_RS21805 (WP_015803116.1, 327 aa)
- UbiH, 2-polyprenyl-6-methoxyphenol hydroxylase (COG0654; EC 1.14.13.240): AMIR_RS10080 (WP_015800850.1, 475 aa), AMIR_RS10215 (WP_015800871.1, 388 aa), AMIR_RS14395 (WP_015801695.1, 378 aa), AMIR_RS15905 (WP_240438938.1, 516 aa), AMIR_RS16435 (WP_015802084.1, 523 aa), AMIR_RS17165 (WP_015802226.1, 428 aa), AMIR_RS17475 (WP_015802286.1, 515 aa), AMIR_RS18435 (WP_015802469.1, 371 aa), AMIR_RS19035 (WP_015802584.1, 378 aa), AMIR_RS19785 (WP_015802724.1, 416 aa), AMIR_RS19950 (WP_015802756.1, 396 aa), AMIR_RS20930 (WP_015802945.1, 487 aa), AMIR_RS21605 (WP_049796916.1, 424 aa), AMIR_RS21700 (WP_015803096.1, 447 aa), AMIR_RS21810 (WP_187313434.1, 421 aa), AMIR_RS22335 (WP_015803218.1, 385 aa), AMIR_RS22890 (WP_015803322.1, 382 aa), AMIR_RS22960 (WP_015803335.1, 392 aa), AMIR_RS23850 (WP_015803513.1, 477 aa), AMIR_RS24690 (WP_015803684.1, 384 aa), AMIR_RS26860 (WP_015804124.1, 400 aa), AMIR_RS29795 (WP_015804702.1, 410 aa)
- AarF, Probable protein kinase of UbiI (COG0661): AMIR_RS04685 (WP_012783555.1, 436 aa), AMIR_RS15660 (WP_015801935.1, 875 aa), AMIR_RS20415 (WP_015802840.1, 438 aa)
- UbiG, 2-polyprenyl-6-hydroxyphenol methylase (COG2227; EC 2.1.1.222): AMIR_RS00275 (WP_012782692.1, 1171 aa), AMIR_RS14995 (WP_015801807.1, 203 aa), AMIR_RS17460 (WP_015802283.1, 455 aa), AMIR_RS19110 (WP_015802599.1, 213 aa), AMIR_RS19595 (WP_015802690.1, 259 aa), AMIR_RS24685 (WP_015803683.1, 196 aa), AMIR_RS28680 (WP_015804486.1, 243 aa), AMIR_RS30015 (WP_015804748.1, 248 aa), AMIR_RS36080 (WP_015803348.1, 241 aa)
Not found in this genome: UbiC (COG3161), UbiD (COG0043), UbiX (COG0163), COQ7 (COG2941), COQ4 (COG5031)
